A KEGG organism pathway
Organism: Rhizosphaericola mali (Prokaryotes > Bacteria > Bacteroidota > Rhizosphaericola)
Derived from the reference map by orthology, which does not show that the pathway is active here.

[Reaction sequence 1]
1) D-Fructose 6-phosphate <=> D-Mannose 6-phosphate. D-Mannose 6-phosphate <=> D-Fructose 6-phosphate (R00772, EC 5.3.1.8). Catalysed by mannose-6-phosphate isomerase: manA (E0W69_013495).
2) D-Mannose 6-phosphate <=> D-Mannose 1-phosphate (R01818, EC 5.4.2.8). Catalysed by phosphomannomutase: glmM (E0W69_010425).
3) D-Mannose 1-phosphate => GDP-mannose. GTP + D-Mannose 1-phosphate <=> Diphosphate + GDP-mannose (R00885, EC 2.7.7.13). Catalysed by mannose-1-phosphate guanylyltransferase: E0W69_004645, E0W69_015600.

[Further reactions]
* GDP-4-dehydro-6-deoxy-D-mannose => GDP-L-fucose. GDP-L-fucose + NADP+ <=> GDP-4-dehydro-6-deoxy-D-mannose + NADPH + H+ (R05692, EC 1.1.1.271). Catalysed by GDP-L-fucose synthase: E0W69_011335.
* D-Fructose => D-Fructose 6-phosphate. ATP + D-Fructose <=> ADP + D-Fructose 6-phosphate (R00760, EC 2.7.1.4). Catalysed by fructokinase: E0W69_012670.
* D-Fructose 6-phosphate => D-Fructose 1,6-bisphosphate. ATP + D-Fructose 6-phosphate <=> ADP + D-Fructose 1,6-bisphosphate (R00756, EC 2.7.1.11). Catalysed by 6-phosphofructokinase 1: pfkA (E0W69_011635).
* D-Fructose 1,6-bisphosphate => D-Fructose 6-phosphate. D-Fructose 1,6-bisphosphate + H2O <=> D-Fructose 6-phosphate + Orthophosphate (R00762, EC 3.1.3.11). Catalysed by fructose-1,6-bisphosphatase I: E0W69_018045.
* D-Fructose 1,6-bisphosphate <=> D-Glyceraldehyde 3-phosphate. D-Fructose 1,6-bisphosphate <=> Glycerone phosphate + D-Glyceraldehyde 3-phosphate (R01068, EC 4.1.2.13). Catalysed by fructose-bisphosphate aldolase, class II: fbaA (E0W69_005725); fructose-bisphosphate aldolase, class I: E0W69_018355.
* D-Glyceraldehyde 3-phosphate <=> Glycerone phosphate (R01015, EC 5.3.1.1). Catalysed by triosephosphate isomerase (TIM): E0W69_012835.
* D-Fructose 1-phosphate <=> Glycerone phosphate + D-Glyceraldehyde (R02568, EC 4.1.2.13). Catalysed by fructose-bisphosphate aldolase, class II: fbaA; fructose-bisphosphate aldolase, class I: E0W69_018355.
* 1,4-beta-D-Mannan => D-Mannose. 1,4-beta-D-Mannan + (n-1) H2O <=> n D-Mannose (R01332, EC 3.2.1.78). Catalysed by mannan endo-1,4-beta-mannosidase: E0W69_014590; mannan endo-1,4-beta-mannosidase: E0W69_014625.
* L-Rhamnose <=> L-Rhamnulose (R02437, EC 5.3.1.14). Catalysed by L-rhamnose isomerase / sugar isomerase: E0W69_008105.
* 2,4-Diketo-3-deoxy-L-fuconate => (S)-Lactate. 2,4-Diketo-3-deoxy-L-fuconate + H2O <=> (S)-Lactate + Pyruvate (R10691, EC 3.7.1.26). Catalysed by 2,4-didehydro-3-deoxy-L-rhamnonate hydrolase: E0W69_010540.
* L-Fucose => L-Fucono-1,5-lactone. L-Fucose + NAD+ <=> L-Fucono-1,5-lactone + NADH + H+ (R08926, EC 1.1.1.122). Catalysed by D-threo-aldose 1-dehydrogenase: E0W69_006475.
* L-Fucono-1,5-lactone => L-Fuconate. L-Fucono-1,5-lactone + H2O <=> L-Fuconate (R10689, EC 3.1.1.120). Catalysed by L-fucono-1,5-lactonase: E0W69_010535.
* beta-L-Fucopyranose => L-Fucono-1,5-lactone. beta-L-Fucopyranose + NADP+ <=> L-Fucono-1,5-lactone + NADPH + H+ (R13105, EC 1.1.1.435). Catalysed by L-fucose dehydrogenase: E0W69_010530.
* D-Mannitol 1-phosphate <=> Mannitol. D-Mannitol 1-phosphate + H2O <=> Mannitol + Orthophosphate (R02167, EC 3.1.3.22). Catalysed by mannitol-1-/sugar-/sorbitol-6-/2-deoxyglucose-6-phosphatase: hxpB (E0W69_012180).

The pathway described above: Fructose and mannose metabolism - Rhizosphaericola mali
KEGG pathway arac00051
Class: Metabolism > Carbohydrate metabolism

[Modules complete in this genome]
* GDP-Man biosynthesis, Fru-6P => GDP-Man (M01000)
